Pathway: Flagellar assembly - Rhodoferax ferrireducens
KEGG pathway rfr02040
Organism: Rhodoferax ferrireducens (Prokaryotes > Bacteria > Betaproteobacteria > Rhodoferax)
Genes are placed on KEGG's reference pathway by orthology. The organism may not use every step.
Class: Cellular Processes > Cell motility

Genes
* Rfer_0549: flagellar hook-basal body complex protein [K02408]
* Rfer_0550: flagellar M-ring protein FliF [K02409]
* Rfer_0551: flagellar motor switch protein FliG [K02410]
* Rfer_0552: flagellar assembly protein FliH [K02411]
* Rfer_0553: ATPase FliI/YscN [K02412; EC 7.4.2.8]
* Rfer_0554: Flagellar export FliJ [K02413]
* Rfer_0555: flagellar hook-length control protein [K02414]
* Rfer_0556: flagellar basal body-associated protein FliL [K02415]
* Rfer_0557: flagellar motor switch protein FliM [K02416]
* Rfer_0558: Flagellar motor switch FliN [K02417]
* Rfer_0559: hypothetical protein [K02418]
* Rfer_0560: flagellar biosynthetic protein FliP [K02419]
* Rfer_0561: flagellar biosynthetic protein FliQ [K02420]
* Rfer_0562: flagellar biosynthetic protein FliR [K02421]
* Rfer_3707: flagellar biosynthesis protein FlhA [K02400]
* Rfer_3706: type III secretion exporter [K02401]
* Rfer_3713: Flageller protein FlgA [K02386]
* Rfer_3714: flagellar basal-body rod protein FlgB [K02387]
* Rfer_3715: flagellar basal-body rod protein FlgC [K02388]
* Rfer_3716: flagellar hook capping protein [K02389]
* Rfer_3717: protein of unknown function DUF1078-like [K02390]
* Rfer_3718: Flagellar basal-body rod FlgF [K02391]
* Rfer_3719: Flagellar basal-body rod FlgG [K02392]
* Rfer_3720: flagellar L-ring protein [K02393]
* Rfer_3721: flagellar P-ring protein [K02394]
* Rfer_3722: Mannosyl-glycoprotein endo-beta-N-acetylglucosamidase [K02395]
* Rfer_3723: Flagellar hook-associated protein [K02396]
* Rfer_3724: flagellin-like [K02397]
* Rfer_0630: flagellin-like [K02406]
* Rfer_0631: flagellin-like [K02406]
* Rfer_0632: flagellar hook-associated 2-like [K02407]
* Rfer_0633: flagellar protein FliS [K02422]
* Rfer_0634: flagellar protein FliT [K02423]
* Rfer_3702: MotA/TolQ/ExbB proton channel [K02556]
* Rfer_3703: OmpA/MotB [K02557]
* Rfer_3712: anti-sigma-28 factor, FlgM [K02398]
* Rfer_1558: sigma 70 (RpoD) [K03086]
* Rfer_3070: sigma 28 [K03086]
* Rfer_3700: flagellar transcriptional activator FlhD [K02403]
* Rfer_3701: flagellar regulon master regulator subunit FlhC [K02402]
* Rfer_0778: sigma-54 (RpoN) [K03092]
* Rfer_3710: sigma 28 (Flagella/Sporulation) [K02405]
